Organism: Homo sapiens

Components:
HLA-G (HLA class I histocompatibility antigen, alpha chain G, UniProt P17693)
AXL (Tyrosine-protein kinase receptor UFO, UniProt P30530)
POFUT3 (GDP-fucose protein O-fucosyltransferase 3, UniProt Q6P4F1)

hu.MAP: huMAP3_09776.1
Evidence: machine learning method evidence used in automatic assertion (ECO:0008004)

Complex: Predicted complex AXL-HLA-G-POFUT3
Complex Portal accession: CPX-17146